Organism: Asparagus officinalis
Source: MapMan bin assignment (PLAZA 5.0)

Genes assigned to this bin (1):
- evm.TU.AsparagusV1_03.1311.V1.1

MapMan bin: Protein biosynthesis > ribosome biogenesis > large ribosomal subunit (LSU) > LSU proteome > component RPL27a
Identifier: 17.1.2.1.28
Parent bin: Protein biosynthesis > ribosome biogenesis > large ribosomal subunit (LSU) > LSU proteome
